Pathway: Base excision repair - Cyclonatronum proteinivorum
KEGG pathway cprv03410
Organism: Cyclonatronum proteinivorum (Prokaryotes > Bacteria > Balneolota > Cyclonatronum)
Derived from the reference map by orthology, which does not show that the pathway is active here.
Class: Genetic Information Processing > Replication and repair

Base excision repair (BER) is the predominant DNA damage repair pathway for the processing of small base lesions, derived from oxidation and alkylation damages. BER is normally defined as DNA repair initiated by lesion-specific DNA glycosylases and completed by either of the two sub-pathways: short-patch BER where only one nucleotide is replaced and long-patch BER where 2-13 nucleotides are replaced. Each sub-pathway of BER relies on the formation of protein complexes that assemble at the site of the DNA lesion and facilitate repair in a coordinated fashion. This process of complex formation appears to provide an increase in specificity and efficiency to the BER pathway, thereby facilitating the maintenance of genome integrity by preventing the accumulation of highly toxic repair intermediates.

Genes
- CYPRO_0762: DNA-(apurinic or apyrimidinic site) lyase/endonuclease III [K10773; EC 3.2.2.-, 4.2.99.18]
- CYPRO_2403: A/G-specific DNA-adenine glycosylase [K03575; EC 3.2.2.31]
- CYPRO_0950: DNA-3-methyladenine glycosylase [K03652; EC 3.2.2.21]
- CYPRO_0194: endonuclease-8 [K05522; EC 3.2.2.-, 4.2.99.18]
- CYPRO_2526: 3-methyladenine DNA glycosylase/8-oxoguanine DNA glycosylase [K01247; EC 3.2.2.21]
- CYPRO_2138: DNA polymerase [K21929; EC 3.2.2.27]
- CYPRO_0352: exodeoxyribonuclease-3 [K01142; EC 3.1.11.2]
- CYPRO_2498: DNA polymerase I [K02335; EC 2.7.7.7]
- CYPRO_0517: exonuclease RecJ [K07462; EC 3.1.-.-]
- CYPRO_2962: DNA ligase (NAD+) [K01972; EC 6.5.1.2]
